A KEGG organism pathway
Organism: Spinacia oleracea (spinach) (Eukaryotes > Plants > Eudicots > Goosefoot family)
Derived from the reference map by orthology, which does not show that the pathway is active here.

[Reaction sequence 1]
(1) L-Leucine <=> 4-Methyl-2-oxopentanoate. L-Leucine + 2-Oxoglutarate <=> 4-Methyl-2-oxopentanoate + L-Glutamate (R01090, EC 2.6.1.42). Catalysed by branched-chain amino acid aminotransferase: 110776294, 110797813, 110799474, 110799475, 110805614.
(2) 4-Methyl-2-oxopentanoate + Enzyme N6-(lipoyl)lysine => [Dihydrolipoyllysine-residue (2-methylpropanoyl)transferase] S-(3-methylbutanoyl)dihydrolipoyllysine. 4-Methyl-2-oxopentanoate + Thiamin diphosphate <=> 3-Methyl-1-hydroxybutyl-ThPP + CO2 (R07601, EC 1.2.4.4). Catalysed by 2-oxoisovalerate dehydrogenase E1 component subunit alpha: 110782031, 110800751; 2-oxoisovalerate dehydrogenase E1 component subunit beta: 110790429. Then: 3-Methyl-1-hydroxybutyl-ThPP + Enzyme N6-(lipoyl)lysine <=> [Dihydrolipoyllysine-residue (2-methylpropanoyl)transferase] S-(3-methylbutanoyl)dihydrolipoyllysine + Thiamin diphosphate (R07602, EC 1.2.4.4). Catalysed by 2-oxoisovalerate dehydrogenase E1 component subunit alpha: 110782031, 110800751; 2-oxoisovalerate dehydrogenase E1 component subunit beta: 110790429.
(3) [Dihydrolipoyllysine-residue (2-methylpropanoyl)transferase] S-(3-methylbutanoyl)dihydrolipoyllysine => 3-Methylbutanoyl-CoA + Enzyme N6-(dihydrolipoyl)lysine. 3-Methylbutanoyl-CoA + Enzyme N6-(dihydrolipoyl)lysine <=> CoA + [Dihydrolipoyllysine-residue (2-methylpropanoyl)transferase] S-(3-methylbutanoyl)dihydrolipoyllysine (R04097, EC 2.3.1.168). Catalysed by 2-oxoisovalerate dehydrogenase E2 component (dihydrolipoyl transacylase): 110790034.
(4) Enzyme N6-(dihydrolipoyl)lysine => Enzyme N6-(lipoyl)lysine. Enzyme N6-(dihydrolipoyl)lysine + NAD+ <=> Enzyme N6-(lipoyl)lysine + NADH + H+ (R07618, EC 1.8.1.4). Catalysed by dihydrolipoyl dehydrogenase: 110774724, 110778144.
(5) From the product of step 3: 3-Methylbutanoyl-CoA => 3-Methylcrotonyl-CoA. 3-Methylbutanoyl-CoA + FAD <=> 3-Methylcrotonyl-CoA + FADH2 (R04095, EC 1.3.8.4, 1.3.8.7). Catalysed by acyl-CoA dehydrogenase: 110798270; isovaleryl-CoA dehydrogenase: 110779081.
(6) 3-Methylcrotonyl-CoA => 3-Methylglutaconyl-CoA. ATP + 3-Methylcrotonyl-CoA + HCO3- <=> ADP + Orthophosphate + 3-Methylglutaconyl-CoA (R04138, EC 6.4.1.4). Catalysed by 3-methylcrotonyl-CoA carboxylase alpha subunit: 110783317; 3-methylcrotonyl-CoA carboxylase beta subunit: 110794202.
(7) 3-Methylglutaconyl-CoA <=> (S)-3-Hydroxy-3-methylglutaryl-CoA. (S)-3-Hydroxy-3-methylglutaryl-CoA <=> 3-Methylglutaconyl-CoA + H2O (R02085, EC 4.2.1.18). Catalysed by methylglutaconyl-CoA hydratase: 110794609.
(8) (S)-3-Hydroxy-3-methylglutaryl-CoA => Acetoacetate. (S)-3-Hydroxy-3-methylglutaryl-CoA <=> Acetyl-CoA + Acetoacetate (R01360, EC 4.1.3.4). Catalysed by hydroxymethylglutaryl-CoA lyase: 110783338, 110801250.

[Further reactions]
- 3-Methyl-2-oxobutanoic acid + Thiamin diphosphate => 2-Methyl-1-hydroxypropyl-ThPP. 3-Methyl-2-oxobutanoic acid + Thiamin diphosphate <=> 2-Methyl-1-hydroxypropyl-ThPP + CO2 (R07599, EC 1.2.4.4). Catalysed by 2-oxoisovalerate dehydrogenase E1 component subunit alpha: 110782031, 110800751; 2-oxoisovalerate dehydrogenase E1 component subunit beta: 110790429.
- 2-Methyl-1-hydroxypropyl-ThPP + Enzyme N6-(lipoyl)lysine <=> [Dihydrolipoyllysine-residue (2-methylpropanoyl)transferase] S-(2-methylpropanoyl)dihydrolipoyllysine + Thiamin diphosphate (R07600, EC 1.2.4.4). Catalysed by 2-oxoisovalerate dehydrogenase E1 component subunit alpha: 110782031, 110800751; 2-oxoisovalerate dehydrogenase E1 component subunit beta: 110790429.
- (S)-3-Methyl-2-oxopentanoic acid + Thiamin diphosphate => 2-Methyl-1-hydroxybutyl-ThPP. (S)-3-Methyl-2-oxopentanoic acid + Thiamin diphosphate <=> 2-Methyl-1-hydroxybutyl-ThPP + CO2 (R07603, EC 1.2.4.4). Catalysed by 2-oxoisovalerate dehydrogenase E1 component subunit alpha: 110782031, 110800751; 2-oxoisovalerate dehydrogenase E1 component subunit beta: 110790429.
- Enzyme N6-(lipoyl)lysine + 2-Methyl-1-hydroxybutyl-ThPP => [Dihydrolipoyllysine-residue (2-methylpropanoyl)transferase] S-(2-methylbutanoyl)dihydrolipoyllysine + Thiamin diphosphate. 2-Methyl-1-hydroxybutyl-ThPP + Enzyme N6-(lipoyl)lysine <=> [Dihydrolipoyllysine-residue (2-methylpropanoyl)transferase] S-(2-methylbutanoyl)dihydrolipoyllysine + Thiamin diphosphate (R07604, EC 1.2.4.4). Catalysed by 2-oxoisovalerate dehydrogenase E1 component subunit alpha: 110782031, 110800751; 2-oxoisovalerate dehydrogenase E1 component subunit beta: 110790429.
- [Dihydrolipoyllysine-residue (2-methylpropanoyl)transferase] S-(2-methylbutanoyl)dihydrolipoyllysine => (S)-2-Methylbutanoyl-CoA + Enzyme N6-(dihydrolipoyl)lysine. (S)-2-Methylbutanoyl-CoA + Enzyme N6-(dihydrolipoyl)lysine <=> CoA + [Dihydrolipoyllysine-residue (2-methylpropanoyl)transferase] S-(2-methylbutanoyl)dihydrolipoyllysine (R03174, EC 2.3.1.168). Catalysed by 2-oxoisovalerate dehydrogenase E2 component (dihydrolipoyl transacylase): 110790034.
- (S)-2-Methylbutanoyl-CoA => 2-Methylbut-2-enoyl-CoA. (S)-2-Methylbutanoyl-CoA + Acceptor <=> 2-Methylbut-2-enoyl-CoA + Reduced acceptor (R03172, EC 1.3.8.7). Catalysed by acyl-CoA dehydrogenase: 110798270.
- 2-Methylbut-2-enoyl-CoA => (2S,3S)-3-Hydroxy-2-methylbutanoyl-CoA. (2S,3S)-3-Hydroxy-2-methylbutanoyl-CoA <=> 2-Methylbut-2-enoyl-CoA + H2O (R04204, EC 4.2.1.17). Catalysed by enoyl-CoA hydratase: 110776923.
- 2-Methylacetoacetyl-CoA => Propanoyl-CoA + Acetyl-CoA. Propanoyl-CoA + Acetyl-CoA <=> CoA + 2-Methylacetoacetyl-CoA (R00927, EC 2.3.1.16). Catalysed by acetyl-CoA acyltransferase 1: 110774779, 110788779.
- Acetyl-CoA <=> Acetoacetyl-CoA. 2 Acetyl-CoA <=> CoA + Acetoacetyl-CoA (R00238, EC 2.3.1.16, 2.3.1.9). Catalysed by acetyl-CoA C-acetyltransferase: 110782754, 110787942; acetyl-CoA acyltransferase 1: 110774779, 110788779.
- Acetyl-CoA + Acetoacetyl-CoA => (S)-3-Hydroxy-3-methylglutaryl-CoA. (S)-3-Hydroxy-3-methylglutaryl-CoA + CoA <=> Acetyl-CoA + H2O + Acetoacetyl-CoA (R01978, EC 2.3.3.10). Catalysed by hydroxymethylglutaryl-CoA synthase: 110784344.
- [Dihydrolipoyllysine-residue (2-methylpropanoyl)transferase] S-(2-methylpropanoyl)dihydrolipoyllysine => 2-Methylpropanoyl-CoA + Enzyme N6-(dihydrolipoyl)lysine. 2-Methylpropanoyl-CoA + Enzyme N6-(dihydrolipoyl)lysine <=> CoA + [Dihydrolipoyllysine-residue (2-methylpropanoyl)transferase] S-(2-methylpropanoyl)dihydrolipoyllysine (R02662, EC 2.3.1.168). Catalysed by 2-oxoisovalerate dehydrogenase E2 component (dihydrolipoyl transacylase): 110790034.
- 2-Methylpropanoyl-CoA => 2-Methylprop-2-enoyl-CoA. 2-Methylpropanoyl-CoA + Acceptor <=> 2-Methylprop-2-enoyl-CoA + Reduced acceptor (R02661, EC 1.3.8.7). Catalysed by acyl-CoA dehydrogenase: 110798270.
- 2-Methylprop-2-enoyl-CoA => (S)-3-Hydroxyisobutyryl-CoA. 2-Methylprop-2-enoyl-CoA + H2O <=> (S)-3-Hydroxyisobutyryl-CoA (R04224, EC 4.2.1.17). Catalysed by enoyl-CoA hydratase: 110776923.
- (S)-3-Hydroxyisobutyryl-CoA => (S)-3-Hydroxyisobutyrate. (S)-3-Hydroxyisobutyryl-CoA + H2O <=> CoA + (S)-3-Hydroxyisobutyrate (R05064, EC 3.1.2.4). Catalysed by 3-hydroxyisobutyryl-CoA hydrolase: 110777585, 110788988, 110798189, 110803334, 110803799.
- (S)-3-Hydroxyisobutyrate <=> (S)-Methylmalonate semialdehyde. (S)-3-Hydroxyisobutyrate + NAD+ <=> (S)-Methylmalonate semialdehyde + NADH + H+ (R05066, EC 1.1.1.31). Catalysed by 3-hydroxyisobutyrate dehydrogenase: 110775513, 110789676.
- (S)-Methylmalonate semialdehyde => Methylmalonate. (S)-Methylmalonate semialdehyde + NAD+ + H2O <=> Methylmalonate + NADH + H+ (R03869, EC 1.2.1.3). Catalysed by aldehyde dehydrogenase (NAD+): 110782931, 110782932, 110789203, 110790139, 110797405, 110801585, 110802654; aldehyde dehydrogenase family 7 member A1: 110804032.
- Methylmalonate => (R)-Methylmalonyl-CoA. Methylmalonate + CoA + ATP <=> (R)-Methylmalonyl-CoA + AMP + Diphosphate (R03383, EC 6.2.1.-). Catalysed by malonyl-CoA/methylmalonyl-CoA synthetase: 110801728.
- 3-Methylcrotonyl-CoA <=> 3-Hydroxyisovaleryl-CoA. 3-Hydroxyisovaleryl-CoA <=> 3-Methylcrotonyl-CoA + H2O (R04137, EC 4.2.1.17). Catalysed by enoyl-CoA hydratase: 110776923.
- L-Valine <=> 3-Methyl-2-oxobutanoic acid. L-Valine + 2-Oxoglutarate <=> 3-Methyl-2-oxobutanoic acid + L-Glutamate (R01214, EC 2.6.1.42). Catalysed by branched-chain amino acid aminotransferase: 110776294, 110797813, 110799474, 110799475, 110805614.
- (R)-3-Amino-2-methylpropanoate <=> 2-Methyl-3-oxopropanoate. (R)-3-Amino-2-methylpropanoate + Pyruvate <=> 2-Methyl-3-oxopropanoate + L-Alanine (R02050, EC 2.6.1.40). Catalysed by alanine-glyoxylate transaminase / (R)-3-amino-2-methylpropionate-pyruvate transaminase: 110790222, 110794781.
- 2-Methyl-3-oxopropanoate => Propanoyl-CoA. 2-Methyl-3-oxopropanoate + CoA + NAD+ <=> Propanoyl-CoA + CO2 + NADH + H+ (R00922, EC 1.2.1.27). Catalysed by malonate-semialdehyde dehydrogenase (acetylating) / methylmalonate-semialdehyde dehydrogenase: 110778534, 110801410, 110801411.
- L-Isoleucine <=> (S)-3-Methyl-2-oxopentanoic acid. L-Isoleucine + 2-Oxoglutarate <=> (S)-3-Methyl-2-oxopentanoic acid + L-Glutamate (R02199, EC 2.6.1.42). Catalysed by branched-chain amino acid aminotransferase: 110776294, 110797813, 110799474, 110799475, 110805614.

[Compounds on the reference map, across all species]
Acetyl-CoA; Thiamin diphosphate; Succinyl-CoA; Propanoyl-CoA; L-Leucine; 3-Methyl-2-oxobutanoic acid; Acetoacetate; L-Valine; 4-Methyl-2-oxopentanoate; Acetoacetyl-CoA; 2-Methyl-3-oxopropanoate; (S)-3-Hydroxy-3-methylglutaryl-CoA; L-Isoleucine; 2-Methylpropanoyl-CoA; (S)-3-Methyl-2-oxopentanoic acid; (S)-Methylmalonyl-CoA; (R)-3-Amino-2-methylpropanoate; (R)-Methylmalonyl-CoA; Methylmalonate; 3-Methylbutanoyl-CoA; 3-Methylcrotonyl-CoA; 3-Methylglutaconyl-CoA; L-3-Aminoisobutanoate; 2-Methylacetoacetyl-CoA; 2-Methylbut-2-enoyl-CoA; 2-Methylprop-2-enoyl-CoA; (2S,3S)-3-Hydroxy-2-methylbutanoyl-CoA; Branched chain fatty acid; 3-Hydroxyisovaleryl-CoA; (S)-3-Hydroxyisobutyryl-CoA; (S)-3-Hydroxyisobutyrate; (S)-Methylmalonate semialdehyde; Enzyme N6-(lipoyl)lysine; Enzyme N6-(dihydrolipoyl)lysine; 3-Methyl-1-hydroxybutyl-ThPP; [Dihydrolipoyllysine-residue (2-methylpropanoyl)transferase] S-(3-methylbutanoyl)dihydrolipoyllysine; 2-Methyl-1-hydroxypropyl-ThPP; [Dihydrolipoyllysine-residue (2-methylpropanoyl)transferase] S-(2-methylpropanoyl)dihydrolipoyllysine; 2-Methyl-1-hydroxybutyl-ThPP; [Dihydrolipoyllysine-residue (2-methylpropanoyl)transferase] S-(2-methylbutanoyl)dihydrolipoyllysine; (S)-2-Methylbutanoyl-CoA; 3-Hydroxyisovalerate

This pathway is Valine, leucine and isoleucine degradation - Spinacia oleracea (spinach).
KEGG pathway soe00280
Class: Metabolism > Amino acid metabolism

[Modules complete in this genome]
- Leucine degradation, leucine => acetoacetate + acetyl-CoA (M00036)

[Related pathways]
- Citrate cycle (TCA cycle); Pyrimidine metabolism; Valine, leucine and isoleucine biosynthesis; Propanoate metabolism; Terpenoid backbone biosynthesis
